Organism: Faecalibacillus faecis. Proteins placed by automatic annotation (unreviewed entries).

Member: beta-ketoacyl-[acyl-carrier-protein] synthase III (EC 2.3.1.180). Genes: fabH (C7U55_11495, A0A2T3FPG7)
  malonyl-[ACP] + acetyl-CoA + H(+) = 3-oxobutanoyl-[ACP] + CO2 + CoA [RHEA:12080]
Member: 3-oxoacyl-[acyl-carrier-protein] reductase (EC 1.1.1.100). Genes: C7U55_11475 (A0A2T3FPK0)
  a (3R)-hydroxyacyl-[ACP] + NADP(+) = a 3-oxoacyl-[ACP] + NADPH + H(+) [RHEA:17397]
Member: beta-ketoacyl-[acyl-carrier-protein] synthase I (EC 2.3.1.41); beta-ketoacyl-[acyl-carrier-protein] synthase II (EC 2.3.1.179). Genes: fabF (C7U55_11470, A0A2T3FPH3)
  a fatty acyl-[ACP] + malonyl-[ACP] + H(+) = a 3-oxoacyl-[ACP] + holo-[ACP] + CO2 [RHEA:22836]
  (9Z)-hexadecenoyl-[ACP] + malonyl-[ACP] + H(+) = 3-oxo-(11Z)-octadecenoyl-[ACP] + holo-[ACP] + CO2 [RHEA:55040]
Other members. Genes: C7U55_11515 (A0A2T3FPH4), acpP (C7U55_11520, A0A2T3FPJ6), acpP (C7U55_08865, A0A2T3FWZ2)

Pathway: fatty acid biosynthesis (lipid metabolism) in Faecalibacillus faecis.
